MapMan bin: Cell wall organisation > cutin and suberin > cuticular lipid formation > monoacylglyceryl ester monomer biosynthesis > suberin sn-glycerol-3-phosphate acyltransferase
Species: Musa acuminata
Database: MapMan bin assignment (PLAZA 5.0)
Identifier: 21.9.1.5.2
Parent bin: Cell wall organisation > cutin and suberin > cuticular lipid formation > monoacylglyceryl ester monomer biosynthesis

Genes assigned to this bin (2):
- Ma02_g18170
- Ma06_g36010
